Protein lipoylation via endogenous pathway in Flavisolibacter tropicus

Class: Protein modification. Proteins placed by automatic annotation (unreviewed entries).

Sub-pathway: protein N(6)-(lipoyl)lysine from octanoyl-[acyl-carrier-protein]
Step 1 of 2: lipoyl(octanoyl) transferase (EC 2.3.1.181). Genes: lipB (SY85_06505, A0A172TT77)
  octanoyl-[ACP] + L-lysyl-[protein] = N(6)-octanoyl-L-lysyl-[protein] + holo-[ACP] + H(+) [RHEA:17665]
Step 2 of 2: lipoyl synthase (EC 2.8.1.8). Genes: lipA (SY85_02425, A0A172TRA8)
  [[Fe-S] cluster scaffold protein carrying a second [4Fe-4S](2+) cluster] + N(6)-octanoyl-L-lysyl-[protein] + 2 oxidized [2Fe-2S]-[ferredoxin] + 2 S-adenosyl-L-methionine + 4 H(+) = [[Fe-S] cluster scaffold protein] + N(6)-[(R)-dihydrolipoyl]-L-lysyl-[protein] + 4 Fe(3+) + 2 hydrogen sulfide + 2 5'-deoxyadenosine + 2 L-methionine + 2 reduced [2Fe-2S]-[ferredoxin] [RHEA:16585]
